DUMP biosynthesis in Saccharothrix espanaensis DSM 44229

Class: Pyrimidine metabolism. Proteins placed by automatic annotation (unreviewed entries).

Sub-pathway: dUMP from dCTP
Step 1 of 1: dCTP deaminase (dUMP-forming) (EC 3.5.4.30). Genes: dcd (BN6_83490, K0K5L7)
  dCTP + 2 H2O = dUMP + NH4(+) + diphosphate [RHEA:19205]

Sub-pathway: dUMP from dCTP (dUTP route)
Step 2 of 2: dUTP diphosphatase (EC 3.6.1.23). Genes: dut (BN6_17990, K0JPT0)
  dUTP + H2O = dUMP + diphosphate + H(+) [RHEA:10248]
